Cellular respiration > oxidative phosphorylation > NADH dehydrogenase complex > module Q (electron output) > component NQO6/PSST
Coffea canephora, MapMan bin assignment (PLAZA 5.0)

Identifier: 2.4.1.2.3
Parent bin: Cellular respiration > oxidative phosphorylation > NADH dehydrogenase complex > module Q (electron output)

Genes assigned to this bin (2):
- Cc04_g02140
- Cc08_g10410
